Organism: Solanum tuberosum
Source: PotatoCyc_SGN Gramene table (computationally predicted pathway/genome database)

Reaction steps:
1. a glycogen + n H2O => n maltodextrin (EC 3.2.1.68)
   enzyme: ISOAMYLASE, encoded by SGNU272138, SGNU272410, SGNU272409, SGNU272137
2. a maltodextrin => a maltooligosyl-trehalose (EC 5.4.99.15)
   no enzyme is linked to this step in the database
3. a maltooligosyl-trehalose + H2O => a maltodextrin + α,α-trehalose (EC 3.2.1.141)
   enzyme: ALPHA-AMYLASE, encoded by SGNU298723, SGNU277528, SGNU290445, SGNU289619, SGNU271591, SGNU288215, SGNU289618, SGNU282553, SGNU271409, SGNU290444, SGNU286381

Genes (15): SGNU272138, SGNU272410, SGNU272409, SGNU272137, SGNU298723, SGNU277528, SGNU290445, SGNU289619, SGNU271591, SGNU288215, SGNU289618, SGNU282553, SGNU271409, SGNU290444, SGNU286381

The pathway described above is: trehalose biosynthesis V

Identifier: PWY-2661
Pathway class: Trehalose Biosynthesis
Evidence in the reference record: computational
